Fatty acid metabolism in Cryptococcus neoformans
Subsystem of Cryptococcus neoformans var. grubii H99 (sysyboom/iCNG99), a genome-scale metabolic model of Cryptococcus neoformans. It holds 3 reactions.

- NADPH + H+ + 3-Oxostearoyl-[acp] ⇌ NADP+ + (3R)-3-Hydroxyoctadecanoyl-[acyl-carrier protein] in the cytoplasm. 3-Oxostearoyl-[acp]+NADPH+H+<=>(R)-3-Hydroxyoctadecanoyl-[acp]+NADP+ (EC 1.1.1.100), no gene assigned. biomassgapfill
- (3R)-3-Hydroxyoctadecanoyl-[acyl-carrier protein] ⇌ H2O + (2E)-Octadecenoyl-[acp] in the cytoplasm. (R)-3-Hydroxyoctadecanoyl-[acp]<=>(2E)-Octadecenoyl-[acp]+H2O (EC 4.2.1.59), no gene assigned. biomassgapfill
- NADH + H+ + (2E)-Octadecenoyl-[acp] → Octadecanoyl-[acyl-carrier protein] + NAD+ in the cytoplasm. (2E)-Octadecenoyl-[acp]+NADH+H+<=>Octadecanoyl-[acyl-carrierprotein]+NAD+ (EC 1.3.1.9), no gene assigned. biomassgapfill